7-cyano-7-deazaguanine biosynthesis in Grimontia indica

Class: Purine metabolism. Proteins placed by automatic annotation (unreviewed entries).

Member: 6-carboxytetrahydropterin synthase (EC 4.1.2.50). Genes: D515_00033 (R1J2Q4)
  7,8-dihydroneopterin 3'-triphosphate + H2O = 6-carboxy-5,6,7,8-tetrahydropterin + triphosphate + acetaldehyde + 2 H(+) [RHEA:27966]
Member: 7-carboxy-7-deazaguanine synthase (EC 4.3.99.3). Genes: queE (D515_00034, R1IMG7)
  6-carboxy-5,6,7,8-tetrahydropterin + H(+) = 7-carboxy-7-carbaguanine + NH4(+) [RHEA:27974]
Member: 7-cyano-7-deazaguanine synthase (EC 6.3.4.20). Genes: queC (D515_03223, R1IRZ8)
  7-carboxy-7-carbaguanine + NH4(+) + 2 ATP = 7-cyano-7-carbaguanine + 2 AMP + 2 diphosphate + 2 H(+) [RHEA:27982]
